EMBL GEMs Thermodesulfatator indicus DSM 15286: Pyruvate metabolism
Organism: Thermodesulfatator indicus DSM 15286
4 reactions and 3 genes.
The model file names no subsystems; reactions are grouped by the subsystem or pathway that their identifiers have in BiGG, VMH, KEGG or MetaCyc, so a group may be only a fragment of its pathway.

1. Acetate kinase, EC 2.7.2.15
   Acetate + ATP ⇌ Acetyl phosphate + ADP  (cytosol)

2. Phosphotransacetylase, EC 2.3.1.8
   Acetyl-CoA + Phosphate ⇌ Acetyl phosphate + Coenzyme A  (cytosol)
   Genes: WP_013906981.1

3. Acetyl-CoA synthetase, EC 6.2.1.1
   Acetate + ATP + Coenzyme A → Acetyl-CoA + AMP + Diphosphate  (cytosol)
   Genes: WP_013907854.1

4. D-lactate dehydrogenase, EC 1.1.1.28
   D-Lactate + Nicotinamide adenine dinucleotide ⇌ H+ + Nicotinamide adenine dinucleotide - reduced + Pyruvate  (cytosol)
   Genes: WP_013906894.1